AGORA2 Flavonifractor plautii ERR1022406, a genome-scale metabolic model of Flavonifractor plautii ERR1022406: subsystems with one or two reactions

Carbon fixation pathways in prokaryotes
1. 3-Hydroxypropionyl-CoA hydro-lyase
   3-hydroxypropanoyl-CoA(4-) ⇌ H2O + acryloyl-CoA(4-)  (cytosol)
   Genes: ERR1022406.contigs.RAST.CDS.2131 or ERR1022406.contigs.RAST.CDS.2130

Aminobenzoate degradation
1. 4-Nitrophenyl phosphate phosphohydrolase, EC 3.1.3.1, 3.1.3.2, 3.1.3.41
   4-nitrophenyl phosphate(2-) + H2O → H+ + phosphate + 4-Hydroxynitrobenzene, p-Nitrophenol  (cytosol)
   Genes: ERR1022406.contigs.RAST.CDS.4019 or ERR1022406.contigs.RAST.CDS.145

Tryptophan metabolism
1. Acetyl Coenzyme A C-Acetyltransferase, EC 2.3.1.9
   2 Acetyl-CoA ⇌ Acetoacetyl-CoA + CoA  (cytosol)
   Genes: (ERR1022406.contigs.RAST.CDS.2669 or ERR1022406.contigs.RAST.CDS.3417 or ERR1022406.contigs.RAST.CDS.1821 or ERR1022406.contigs.RAST.CDS.2644 or ERR1022406.contigs.RAST.CDS.1854 or ERR1022406.contigs.RAST.CDS.2129) or (ERR1022406.contigs.RAST.CDS.2129 or ERR1022406.contigs.RAST.CDS.2669 or ERR1022406.contigs.RAST.CDS.3417 or ERR1022406.contigs.RAST.CDS.2644 or ERR1022406.contigs.RAST.CDS.1854 or ERR1022406.contigs.RAST.CDS.1821)
2. N-Formyl-L-Kynurenine Amidohydrolase, EC 3.5.1.9
   N-formyl-L-kynurenine + H2O → L-kynurenine + Formate + H+  (cytosol)
   Genes: ERR1022406.contigs.RAST.CDS.1850

Glutathione metabolism
1. Alanyl Aminopeptidase (Cys-Gly), EC 3.4.11.1, 3.4.11.2, 3.4.11.23, 3.4.13.-, 3.4.13.18
   L-cysteinylglycine + H2O → L-cysteine + Glycine  (cytosol)
   Genes: ERR1022406.contigs.RAST.CDS.997 or (ERR1022406.contigs.RAST.CDS.4514 or ERR1022406.contigs.RAST.CDS.2273) or ERR1022406.contigs.RAST.CDS.2941 or ERR1022406.contigs.RAST.CDS.3971
2. Gamma-glutamyltransferase, EC 2.3.2.2
   L-cysteinylglycine + L-glutamate → Reduced glutathione + H2O  (cytosol)

Biotin metabolism
1. biotin-carboxyl-carrier-protein:carbon-dioxide ligase (ADP-forming)
   Holocarboxylase (biotin covalent bound to Lys residue of apoC) + ATP + Bicarbonate → ADP + Carboxybiotin-carboxyl-carrier protein + H+ + phosphate  (cytosol)
   Genes: ERR1022406.contigs.RAST.CDS.464 and ERR1022406.contigs.RAST.CDS.4635 and unknown gene and ERR1022406.contigs.RAST.CDS.4636

Benzoate degradation
1. 4-carboxymuconolactone decarboxylase, EC 4.1.1.44
   2-Carboxy-2,5-dihydro-5-oxofuran-2-acetate + H+ → 5-Oxo-4,5-dihydrofuran-2-acetate + CO2  (cytosol)
   Genes: ERR1022406.contigs.RAST.CDS.1580 or ERR1022406.contigs.RAST.CDS.1581

tRNA Charging
1. glutamyl-tRNA reductase, EC 1.2.1.70
   L-Glutamyl-tRNA(Glu) + H+ + NADPH → L-Glutamate 1-semialdehyde + NADP+ + tRNA (Glu)  (cytosol)
   Genes: ERR1022406.contigs.RAST.CDS.3291
2. Glutamyl-tRNA synthetase, EC 6.1.1.17
   ATP + L-glutamate + tRNA (Glu) → AMP + L-Glutamyl-tRNA(Glu) + Diphosphate  (cytosol)
   Genes: ERR1022406.contigs.RAST.CDS.4985

Inositol phosphate metabolism
1. inositol 2 dehydrogenase, EC 1.1.1.18
   myo-inositol + NAD+ → 2-Inosose + H+ + NADH  (cytosol)
   Genes: ERR1022406.contigs.RAST.CDS.2638

Squalene and cholesterol synthesis
1. Isopentenyl-Diphosphate D-Isomerase, EC 5.3.3.2
   Isopentenyl diphosphate ⇌ Dimethylallyl diphosphate  (cytosol)

Nitrogen metabolism
1. Nitrogenase, EC 1.19.6.1
   16 ATP + 8 Reduced ferredoxin + 16 H2O + 2 Nitrogen → 16 ADP + 8 Oxidized ferredoxin + 2 Hydrogen + 12 H+ + 4 Ammonium + 16 phosphate  (cytosol)
   Genes: ERR1022406.contigs.RAST.CDS.134

Oxidative phosphorylation
1. Inorganic Diphosphatase, EC 3.6.1.1
   H2O + Diphosphate → H+ + 2 phosphate  (cytosol)
   Genes: ERR1022406.contigs.RAST.CDS.2469 or ERR1022406.contigs.RAST.CDS.2095

Lipoate metabolism
1. RE1944, EC 2.3.1.65
   ATP + Lipoate ⇌ lipoyl-AMP(1-) + Diphosphate  (cytosol)
   Genes: ERR1022406.contigs.RAST.CDS.256 or ERR1022406.contigs.RAST.CDS.1977

Selenoamino acid metabolism
1. Selenophosphate Synthase, EC 2.7.9.3
   ATP + H2O + Selenide → AMP + phosphate + Selenophosphate  (cytosol)
   Genes: ERR1022406.contigs.RAST.CDS.4283

Naphthalene degradation
1. Acetyl-CoA:acetoacetyl-CoA transferase, alpha subunit (EC 2.8.3.8), EC 2.8.3.-
   Naphthyl-2-methyl-succinic acid + Succinyl-CoA ⇌ Naphthyl-2-methyl-succinyl-CoA + Succinate  (cytosol)
   Genes: (ERR1022406.contigs.RAST.CDS.2127 or ERR1022406.contigs.RAST.CDS.5328 or ERR1022406.contigs.RAST.CDS.2806) and unknown gene

ROS detoxification
1. Superoxide Dismutase, EC 1.15.1.1
   2 H+ + 2 superoxide → Hydrogen peroxide + O2  (cytosol)
   Genes: ERR1022406.contigs.RAST.CDS.3800 or ERR1022406.contigs.RAST.CDS.3854
2. hydrogen peroxide reductase (thioredoxin), EC 1.11.1.7
   Hydrogen peroxide + Reduced thioredoxin → 2 H2O + Oxidized thioredoxin  (cytosol)
   Genes: ERR1022406.contigs.RAST.CDS.5199 or ERR1022406.contigs.RAST.CDS.232

Thiamine metabolism
1. thiazole phosphate synthesis
   ATP + L-cysteine + 1-deoxy-D-xylulose 5-phosphate + L-tyrosine → 4-Hydroxy-benzyl alcohol + 4-Methyl-5-(2-phosphoethyl)-thiazole + L-alanine + AMP + CO2 + H2O + H+ + Diphosphate  (cytosol)
   Genes: unknown gene and (ERR1022406.contigs.RAST.CDS.3277 or ERR1022406.contigs.RAST.CDS.3930 or ERR1022406.contigs.RAST.CDS.483 or ERR1022406.contigs.RAST.CDS.2868 or ERR1022406.contigs.RAST.CDS.4967 or ERR1022406.contigs.RAST.CDS.3191) and unknown gene and ERR1022406.contigs.RAST.CDS.1833 and ERR1022406.contigs.RAST.CDS.1832 and ERR1022406.contigs.RAST.CDS.1831
2. Thiamin Pyrophosphokinase (Ec 2.7.6.2)
   ATP + Thiamin → AMP + H+ + Thiamine diphosphate  (cytosol)
   Genes: ERR1022406.contigs.RAST.CDS.3952

Others
1. Peptide-methionine thioredoxin-disulfide S-oxidoreductase
   H2O + Peptide-L-methionine + Oxidized thioredoxin ⇌ Peptide-L-methionine (R)-S-oxide + Reduced thioredoxin  (cytosol)
   Genes: ERR1022406.contigs.RAST.CDS.4746 or ERR1022406.contigs.RAST.CDS.731

Sulfur metabolism
1. Thioredoxin reductase (EC 1.8.1.9)
   H+ + NADPH + Oxidized thioredoxin ⇌ NADP+ + Reduced thioredoxin  (cytosol)
   Genes: ERR1022406.contigs.RAST.CDS.5200 or ERR1022406.contigs.RAST.CDS.231

Tyrosine metabolism
1. Tyrosine Transaminase, EC 2.6.1.1, 2.6.1.5, 2.6.1.57, 2.6.1.9
   2-Oxoglutarate + L-tyrosine ⇌ 3-(4-hydroxyphenyl)pyruvate + L-glutamate  (cytosol)
   Genes: (ERR1022406.contigs.RAST.CDS.370 or ERR1022406.contigs.RAST.CDS.3964 or ERR1022406.contigs.RAST.CDS.2154 or ERR1022406.contigs.RAST.CDS.5073) or (ERR1022406.contigs.RAST.CDS.4906 and unknown gene)